Pathway: Glycolysis / Gluconeogenesis - Schistosoma haematobium (urinary blood fluke)
KEGG pathway shx00010
Organism: Schistosoma haematobium (urinary blood fluke) (Eukaryotes > Animals > other Protostomes > Flatworms)
Derived from the reference map by orthology, which does not show that the pathway is active here.
Class: Metabolism > Carbohydrate metabolism

## Pyruvate oxidation, pyruvate => acetyl-CoA (module M00307, complete in this genome)
Step 1: Pyruvate + Thiamin diphosphate => 2-(alpha-Hydroxyethyl)thiamine diphosphate. Pyruvate + Thiamin diphosphate <=> 2-(alpha-Hydroxyethyl)thiamine diphosphate + CO2 (R00014, EC 1.2.4.1). Catalysed by pyruvate dehydrogenase E1 component subunit alpha: MS3_00003528; pyruvate dehydrogenase E1 component subunit beta: PDHB1_1 (MS3_00005570).
Step 2: 2-(alpha-Hydroxyethyl)thiamine diphosphate + Enzyme N6-(lipoyl)lysine <=> [Dihydrolipoyllysine-residue acetyltransferase] S-acetyldihydrolipoyllysine + Thiamin diphosphate (R03270, EC 1.2.4.1). Catalysed by pyruvate dehydrogenase E1 component subunit alpha: MS3_00003528; pyruvate dehydrogenase E1 component subunit beta: PDHB1_1.
Step 3: [Dihydrolipoyllysine-residue acetyltransferase] S-acetyldihydrolipoyllysine <=> Acetyl-CoA + Enzyme N6-(dihydrolipoyl)lysine. Acetyl-CoA + Enzyme N6-(dihydrolipoyl)lysine <=> CoA + [Dihydrolipoyllysine-residue acetyltransferase] S-acetyldihydrolipoyllysine (R02569, EC 2.3.1.12). Catalysed by pyruvate dehydrogenase E2 component (dihydrolipoyllysine-residue acetyltransferase): MS3_00009425.
Alternative to steps 1-3: Pyruvate => Acetyl-CoA. Pyruvate + CoA + NAD+ <=> Acetyl-CoA + CO2 + NADH + H+ (R00209, EC 1.2.1.104). Catalysed by pyruvate dehydrogenase E1 component subunit alpha: MS3_00003528; pyruvate dehydrogenase E1 component subunit beta: PDHB1_1; dihydrolipoyl dehydrogenase: MS3_00006363; pyruvate dehydrogenase E2 component (dihydrolipoyllysine-residue acetyltransferase): MS3_00009425.
Step 4: Enzyme N6-(dihydrolipoyl)lysine <=> Enzyme N6-(lipoyl)lysine. Enzyme N6-(dihydrolipoyl)lysine + NAD+ <=> Enzyme N6-(lipoyl)lysine + NADH + H+ (R07618, EC 1.8.1.4). Catalysed by dihydrolipoyl dehydrogenase: MS3_00006363.

## Gluconeogenesis, oxaloacetate => fructose-6P (module M00003, partly present)
Step 1: Oxaloacetate => Phosphoenolpyruvate. GTP + Oxaloacetate <=> GDP + Phosphoenolpyruvate + CO2 (R00431, EC 4.1.1.32). Catalysed by phosphoenolpyruvate carboxykinase (GTP): PCK1 (MS3_00009663). Alternatively: ITP + Oxaloacetate <=> IDP + Phosphoenolpyruvate + CO2 (R00726, EC 4.1.1.32). Catalysed by phosphoenolpyruvate carboxykinase (GTP): PCK1.
Step 2: Phosphoenolpyruvate <=> 2-Phospho-D-glycerate. 2-Phospho-D-glycerate <=> Phosphoenolpyruvate + H2O (R00658, EC 4.2.1.11). Catalysed by enolase 4: ENO4 (MS3_00009336).
Step 3: 2-Phospho-D-glycerate <=> 3-Phospho-D-glycerate (R01518, EC 5.4.2.11). Catalysed by 2,3-bisphosphoglycerate-dependent phosphoglycerate mutase: PGAM2 (MS3_00007505).
Step 4: 3-Phospho-D-glycerate <=> 3-Phospho-D-glyceroyl phosphate. ATP + 3-Phospho-D-glycerate <=> ADP + 3-Phospho-D-glyceroyl phosphate (R01512, EC 2.7.2.3). Catalysed by phosphoglycerate kinase: PGK1_1 (MS3_00005490).
Step 5: 3-Phospho-D-glyceroyl phosphate <=> D-Glyceraldehyde 3-phosphate. D-Glyceraldehyde 3-phosphate + Orthophosphate + NAD+ <=> 3-Phospho-D-glyceroyl phosphate + NADH + H+ (R01061, EC 1.2.1.12). Catalysed by glyceraldehyde 3-phosphate dehydrogenase (phosphorylating): GAPDH2_1 (MS3_00009816).
Step 6: D-Glyceraldehyde 3-phosphate <=> Glycerone phosphate. Reaction R01015. No gene is listed for this step.
Step 7: Glycerone phosphate + D-Glyceraldehyde 3-phosphate <=> D-Fructose 1,6-bisphosphate. D-Fructose 1,6-bisphosphate <=> Glycerone phosphate + D-Glyceraldehyde 3-phosphate (R01068, EC 4.1.2.13). Catalysed by fructose-bisphosphate aldolase, class I: MS3_00007394.
Step 8: D-Fructose 1,6-bisphosphate => D-Fructose 6-phosphate. D-Fructose 1,6-bisphosphate + H2O <=> D-Fructose 6-phosphate + Orthophosphate (R00762, EC 3.1.3.11). Catalysed by fructose-1,6-bisphosphatase I: FBP2_1 (MS3_00009436).

## Glycolysis (Embden-Meyerhof pathway), glucose => pyruvate (module M00001, partly present)
Step 1: alpha-D-Glucose => alpha-D-Glucose 6-phosphate. ATP + alpha-D-Glucose <=> ADP + alpha-D-Glucose 6-phosphate (R01786, EC 2.7.1.1). Catalysed by hexokinase: MS3_00007643.
Step 2: alpha-D-Glucose 6-phosphate <=> D-Fructose 6-phosphate (R13199, EC 5.3.1.9). Catalysed by glucose-6-phosphate isomerase: MS3_00010312.
Step 3: D-Fructose 6-phosphate => D-Fructose 1,6-bisphosphate. ATP + D-Fructose 6-phosphate <=> ADP + D-Fructose 1,6-bisphosphate (R00756, EC 2.7.1.11). Catalysed by 6-phosphofructokinase 1: MS3_00009179.
Step 4: D-Fructose 1,6-bisphosphate <=> Glycerone phosphate + D-Glyceraldehyde 3-phosphate. Reaction R01068 (MS3_00007394), as in step 7 of module M00003.
Step 5: Glycerone phosphate <=> D-Glyceraldehyde 3-phosphate. Reaction R01015. No gene is listed for this step.
Step 6: D-Glyceraldehyde 3-phosphate <=> 3-Phospho-D-glyceroyl phosphate. Reaction R01061 (GAPDH2_1), as in step 5 of module M00003.
Step 7: 3-Phospho-D-glyceroyl phosphate <=> 3-Phospho-D-glycerate. Reaction R01512 (PGK1_1), as in step 4 of module M00003.
Step 8: 3-Phospho-D-glycerate <=> 2-Phospho-D-glycerate. Reaction R01518 (PGAM2), as in step 3 of module M00003.
Step 9: 2-Phospho-D-glycerate <=> Phosphoenolpyruvate. Reaction R00658 (ENO4), as in step 2 of module M00003.
Step 10: Phosphoenolpyruvate => Pyruvate. Reaction R00200. No gene is listed for this step.

## Further reactions
beta-D-Glucose => beta-D-Glucose 6-phosphate. ATP + beta-D-Glucose <=> ADP + beta-D-Glucose 6-phosphate (R01600, EC 2.7.1.1). Catalysed by hexokinase: MS3_00007643.
alpha-D-Glucose 6-phosphate => alpha-D-Glucose. alpha-D-Glucose 6-phosphate + H2O <=> alpha-D-Glucose + Orthophosphate (R01788, EC 3.1.3.9). Catalysed by glucose-6-phosphatase: G6PC3 (MS3_00005225).
alpha-D-Glucose 6-phosphate <=> beta-D-Glucose 6-phosphate (R02739, EC 5.3.1.9). Catalysed by glucose-6-phosphate isomerase: MS3_00010312.
alpha-D-Glucose 6-phosphate <=> beta-D-Fructose 6-phosphate (R02740, EC 5.3.1.9). Catalysed by glucose-6-phosphate isomerase: MS3_00010312.
2,3-Bisphospho-D-glycerate => 2-Phospho-D-glycerate. 2,3-Bisphospho-D-glycerate + H2O <=> 2-Phospho-D-glycerate + Orthophosphate (R09532, EC 3.1.3.80). Catalysed by multiple inositol-polyphosphate phosphatase / 2,3-bisphosphoglycerate 3-phosphatase: MINPP1_1 (MS3_00011054).
Acetate => Acetyl-CoA. ATP + Acetate + CoA <=> AMP + Diphosphate + Acetyl-CoA (R00235, EC 6.2.1.1). Catalysed by acetyl-CoA synthetase: ACSS2_1 (MS3_00007924).
Acetaldehyde <=> Acetate. Acetaldehyde + NAD+ + H2O <=> Acetate + NADH + H+ (R00710, EC 1.2.1.3). Catalysed by aldehyde dehydrogenase (NAD+): ALDH1B1 (MS3_00008074); aldehyde dehydrogenase family 9 member A1: ALDH9A1_3 (MS3_00009869).
(S)-Lactate <=> Pyruvate. (S)-Lactate + NAD+ <=> Pyruvate + NADH + H+ (R00703, EC 1.1.1.27). Catalysed by L-lactate dehydrogenase: MS3_00003193, MS3_00004080, MS3_00004081, MS3_00004082.
Ethanol <=> Acetaldehyde. Ethanol + NAD+ <=> Acetaldehyde + NADH + H+ (R00754, EC 1.1.1.1). Catalysed by S-(hydroxymethyl)glutathione dehydrogenase / alcohol dehydrogenase: ADH5_1 (MS3_00003151).
D-Glucose 1-phosphate <=> alpha-D-Glucose 6-phosphate (R00959, EC 5.4.2.2). Catalysed by phosphoglucomutase / phosphopentomutase: PGM2 (MS3_00006757).

## Modules complete in this genome
Pyruvate oxidation, pyruvate => acetyl-CoA (M00307)
